Organism: Arabidopsis thaliana
Source: MapMan bin assignment (Mercator4 X4, Ensembl Plants 39)

D1 component PsbA (1):
- psbA (photosystem II protein D1)

D2 component PsbD (1):
psbD

CP47 component PsbB (1):
psbB

CP43 component PsbC (1):
psbC

Cytochrome b559 heterodimer (2):
psbE, psbF

Component PsbI (1):
psbI

MapMan bin: Photosynthesis > photophosphorylation > photosystem II > PS-II complex > reaction center complex
Identifier: 1.1.1.2.1
Parent bin: Photosynthesis > photophosphorylation > photosystem II > PS-II complex
Child terms with annotated genes: Photosynthesis > photophosphorylation > photosystem II > PS-II complex > reaction center complex > D1 component PsbA (1); Photosynthesis > photophosphorylation > photosystem II > PS-II complex > reaction center complex > D2 component PsbD (1); Photosynthesis > photophosphorylation > photosystem II > PS-II complex > reaction center complex > CP47 component PsbB (1); Photosynthesis > photophosphorylation > photosystem II > PS-II complex > reaction center complex > CP43 component PsbC (1); Photosynthesis > photophosphorylation > photosystem II > PS-II complex > reaction center complex > cytochrome b559 heterodimer (2); Photosynthesis > photophosphorylation > photosystem II > PS-II complex > reaction center complex > component PsbI (1)
